Cyanoamino acid metabolism - Mageeibacillus indolicus
KEGG pathway clo00460
Organism: Mageeibacillus indolicus (Prokaryotes > Bacteria > Clostridia > Mageeibacillus)
Derived from the reference map by orthology, which does not show that the pathway is active here.
Class: Metabolism > Metabolism of other amino acids

Reactions
  L-Aspartate => L-Asparagine. ATP + L-Aspartate + Ammonia <=> AMP + Diphosphate + L-Asparagine (R00483, EC 6.3.1.1). Catalysed by aspartate--ammonia ligase: asnA (HMPREF0868_1563).
  L-Asparagine => L-Aspartate. L-Asparagine + H2O <=> L-Aspartate + Ammonia (R00485, EC 3.5.1.1). Catalysed by L-asparaginase: HMPREF0868_0404.
  Dhurrin => (S)-4-Hydroxymandelonitrile. Dhurrin + H2O <=> (S)-4-Hydroxymandelonitrile + beta-D-Glucose (R10035, EC 3.2.1.21). Catalysed by beta-glucosidase: HMPREF0868_0311, HMPREF0868_0312.
  Prunasin => Mandelonitrile. Prunasin + H2O <=> Mandelonitrile + D-Glucose (R02558, EC 3.2.1.21). Catalysed by beta-glucosidase: HMPREF0868_0311, HMPREF0868_0312.
  Amygdalin => Prunasin. Prunasin + D-Glucose <=> Amygdalin + H2O (R02985, EC 3.2.1.21). Catalysed by beta-glucosidase: HMPREF0868_0311, HMPREF0868_0312.
  Lotaustralin => (2R)-2-Hydroxy-2-methylbutanenitrile. Lotaustralin + H2O <=> (2R)-2-Hydroxy-2-methylbutanenitrile + beta-D-Glucose (R10039, EC 3.2.1.21). Catalysed by beta-glucosidase: HMPREF0868_0311, HMPREF0868_0312.
  Linamarin => Acetone cyanohydrin. Linamarin + H2O <=> Acetone cyanohydrin + beta-D-Glucose (R10040, EC 3.2.1.21). Catalysed by beta-glucosidase: HMPREF0868_0311, HMPREF0868_0312.
